# Sphingolipid metabolism - Streptococcus canis
KEGG pathway scai00600
Organism: Streptococcus canis (Prokaryotes > Bacteria > Bacilli > Streptococcus)
The steps and any description are KEGG's general ones. This genome's genes are matched to them by orthology.
Class: Metabolism > Lipid metabolism

Reactions:
Digalactosylceramide => Galactosylceramide. Digalactosylceramide + H2O <=> Galactosylceramide + D-Galactose (R04019, EC 3.2.1.22). Catalysed by alpha-galactosidase: rafA (NCTC12191_00337).
Lactosylceramide => Glucosylceramide. Lactosylceramide + H2O <=> Glucosylceramide + D-Galactose (R03355, EC 3.2.1.23). Catalysed by beta-galactosidase: ebgA (NCTC12191_01164).
Gangliotriaosylceramide-II3 sulfate => Lactosylceramide sulfate. Gangliotriaosylceramide-II3 sulfate + H2O <=> Lactosylceramide sulfate + N-Acetyl-D-galactosamine (R12963, EC 3.2.1.52). Catalysed by hexosaminidase: glcA_1 (NCTC12191_00336).
Globoside => alpha-D-Galactosyl-(1->4)-beta-D-galactosyl-(1->4)-beta-D-glucosyl-(1<->1)-ceramide. alpha-D-Galactosyl-(1->4)-beta-D-galactosyl-(1->4)-beta-D-glucosyl-(1<->1)-ceramide + N-Acetyl-D-galactosamine <=> Globoside + H2O (R04184, EC 3.2.1.52). Catalysed by hexosaminidase: glcA_1.
alpha-D-Galactosyl-(1->4)-beta-D-galactosyl-(1->4)-beta-D-glucosyl-(1<->1)-ceramide => Lactosylceramide. alpha-D-Galactosyl-(1->4)-beta-D-galactosyl-(1->4)-beta-D-glucosyl-(1<->1)-ceramide + H2O <=> D-Galactose + Lactosylceramide (R03618, EC 3.2.1.22). Catalysed by alpha-galactosidase: rafA.
N-Acetyl-D-galactosaminyl-(N-acetylneuraminyl)-D-galactosyl-D-glucosylceramide => GM3. N-Acetyl-D-galactosaminyl-(N-acetylneuraminyl)-D-galactosyl-D-glucosylceramide + H2O <=> GM3 + N-Acetyl-D-galactosamine (R04586, EC 3.2.1.52). Catalysed by hexosaminidase: glcA_1.
GA2 => Lactosylceramide. GA2 + H2O <=> Lactosylceramide + N-Acetyl-D-galactosamine (R03492, EC 3.2.1.52). Catalysed by hexosaminidase: glcA_1.
